One subsystem of EMBL GEMs Sphingobacterium spiritivorum ATCC 33861, a genome-scale metabolic model of Sphingobacterium spiritivorum ATCC 33861: 34 reactions and 33 genes.
The model file names no subsystems; reactions are grouped by the subsystem or pathway that their identifiers have in BiGG, VMH, KEGG or MetaCyc, so a group may be only a fragment of its pathway.

reaction | equation | compartment | EC | gene rule | PMID
Acetoacetate transport via proton symport | Acetoacetate [extracellular space] + H+ [extracellular space] ⇌ Acetoacetate [cytosol] + H+ [cytosol] | several | - | - | -
Acetaldehyde reversible transport | Acetaldehyde [extracellular space] ⇌ Acetaldehyde [cytosol] | several | - | none (spontaneous) | -
2 oxoglutarate reversible transport via symport | 2-Oxoglutarate [extracellular space] + H+ [extracellular space] ⇌ 2-Oxoglutarate [cytosol] + H+ [cytosol] | several | - | I6J01_RS11645 or I6J01_RS15260 | -
L arganine reversible transport via proton symport | L-Arginine [extracellular space] + H+ [extracellular space] → L-Arginine [cytosol] + H+ [cytosol] | several | - | I6J01_RS18320 | -
Choline transport via proton symport | Choline [extracellular space] + H+ [extracellular space] ⇌ Choline [cytosol] + H+ [cytosol] | several | - | I6J01_RS17725 | -
CO2 transporter via diffusion | CO2 [extracellular space] ⇌ CO2 [cytosol] | several | - | none (spontaneous) | -
Deoxyadenosine transport in via proton symport | Deoxyadenosine [extracellular space] + H+ [extracellular space] → Deoxyadenosine [cytosol] + H+ [cytosol] | several | - | I6J01_RS12430 | -
Deoxycytidine transport in via proton symport | Deoxycytidine [extracellular space] + H+ [extracellular space] → Deoxycytidine [cytosol] + H+ [cytosol] | several | - | I6J01_RS12430 | -
Deoxyguanosine transport in via proton symport | Deoxyguanosine [extracellular space] + H+ [extracellular space] → Deoxyguanosine [cytosol] + H+ [cytosol] | several | - | I6J01_RS12430 | -
Deoxyinosine transport in via proton symport | Deoxyinosine [extracellular space] + H+ [extracellular space] → Deoxyinosine [cytosol] + H+ [cytosol] | several | - | I6J01_RS12430 | -
Deoxyuridine transport in via proton symport | Deoxyuridine [extracellular space] + H+ [extracellular space] → Deoxyuridine [cytosol] + H+ [cytosol] | several | - | I6J01_RS12430 | -
L-fucose transport via proton symport | L-Fucose [extracellular space] + H+ [extracellular space] ⇌ L-Fucose [cytosol] + H+ [cytosol] | several | - | fucP | -
D-glucose transport in via proton symport | D-Glucose [extracellular space] + H+ [extracellular space] → D-Glucose [cytosol] + H+ [cytosol] | several | - | I6J01_RS06860 | -
Glyceraldehyde facilitated diffusion | D-Glyceraldehyde [extracellular space] ⇌ D-Glyceraldehyde [cytosol] | several | - | I6J01_RS17945 | -
Glycerol transport via channel | Glycerol [cytosol] ⇌ Glycerol [extracellular space] | several | - | I6J01_RS17945 | -
Guanosine transport in via proton symport | Guanosine [extracellular space] + H+ [extracellular space] → Guanosine [cytosol] + H+ [cytosol] | several | - | I6J01_RS12430 | -
H2O transport via diffusion | H2O [extracellular space] ⇌ H2O [cytosol] | several | - | I6J01_RS12625 (can also be spontaneous) | -
H2St | Hydrogen sulfide [extracellular space] ⇌ Hydrogen sulfide [cytosol] | several | - | none (spontaneous) | -
Potassium reversible transport  via proton symport | H+ [extracellular space] + Potassium [extracellular space] → H+ [cytosol] + Potassium [cytosol] | several | - | I6J01_RS16625 or I6J01_RS07500 or (I6J01_RS07500 and WP_003000280.1) | -
Lactose transport via proton symport | H+ [extracellular space] + Lactose [extracellular space] ⇌ H+ [cytosol] + Lactose [cytosol] | several | - | - | -
Sodium proton antiporter  HNA is 11 | Sodium [cytosol] + H+ [extracellular space] → H+ [cytosol] + Sodium [extracellular space] | several | - | I6J01_RS00865 or nhaA or I6J01_RS05335 or I6J01_RS05430 or I6J01_RS05435 or I6J01_RS05440 or I6J01_RS05445 or I6J01_RS05450 or I6J01_RS05455 or mnhG or WP_003001953.1 | -
Ammonia reversible transport | Ammonium [extracellular space] ⇌ Ammonium [cytosol] | several | - | I6J01_RS16695 or I6J01_RS15470 (can also be spontaneous) | -
NMN permease | NMN [extracellular space] → NMN [cytosol] | several | - | pnuC | -
O2 transport  diffusion | O2 [extracellular space] ⇌ O2 [cytosol] | several | - | none (spontaneous) | -
Phosphate reversible transport via symport | H+ [extracellular space] + Phosphate [extracellular space] ⇌ H+ [cytosol] + Phosphate [cytosol] | several | - | I6J01_RS07555 | -
L proline reversible transport via proton symport | H+ [extracellular space] + L-Proline [extracellular space] ⇌ H+ [cytosol] + L-Proline [cytosol] | several | - | I6J01_RS02380 or I6J01_RS07975 | -
Na+/Proline-L symporter | Sodium [extracellular space] + L-Proline [extracellular space] → Sodium [cytosol] + L-Proline [cytosol] | several | - | I6J01_RS08660 or I6J01_RS07975 | -
Putrescine/ornithine antiporter | Ornithine [cytosol] + Putrescine [extracellular space] ⇌ Putrescine [cytosol] + Ornithine [extracellular space] | several | - | I6J01_RS05060 | -
Pyridoxine transport via diffusion | Pyridoxine [extracellular space] ⇌ Pyridoxine [cytosol] | several | - | - | -
Spermidine transport out via proton antiport | Spermidine [cytosol] + H+ [extracellular space] → H+ [cytosol] + Spermidine [extracellular space] | several | - | I6J01_RS05590 | -
Succinate transport via proton symport | H+ [extracellular space] + Succinate [extracellular space] ⇌ H+ [cytosol] + Succinate [cytosol] | several | - | I6J01_RS06890 or I6J01_RS15260 | -
Urea transport via facilitate diffusion | Urea [extracellular space] ⇌ Urea [cytosol] | several | - | I6J01_RS17945 | -
Uridine transport in via proton symport | H+ [extracellular space] + Uridine [extracellular space] → H+ [cytosol] + Uridine [cytosol] | several | - | I6J01_RS12430 | -
Xanthosine transport in via proton symport | H+ [extracellular space] + Xanthosine [extracellular space] ⇌ H+ [cytosol] + Xanthosine [cytosol] | several | - | I6J01_RS12430 | -

Genes: I6J01_RS11645, I6J01_RS15260, I6J01_RS18320, I6J01_RS17725, I6J01_RS12430, fucP, I6J01_RS06860, I6J01_RS17945, I6J01_RS12625, I6J01_RS16625, I6J01_RS07500, WP_003000280.1, I6J01_RS00865, nhaA, I6J01_RS05335, I6J01_RS05430, I6J01_RS05435, I6J01_RS05440, I6J01_RS05445, I6J01_RS05450, I6J01_RS05455, mnhG, WP_003001953.1, I6J01_RS16695, I6J01_RS15470, pnuC, I6J01_RS07555, I6J01_RS02380, I6J01_RS07975, I6J01_RS08660, I6J01_RS05060, I6J01_RS05590, I6J01_RS06890

Subsystem: Transport, extracellular